Organism: Tolypothrix tenuis PCC 7101. Proteins placed by automatic annotation (unreviewed entries).

Sub-pathway: L-tryptophan from chorismate
Step 1 of 5: anthranilate synthase (EC 4.1.3.27). Genes: trpE (NIES37_63470, A0A1Z4N9G0)
  chorismate + L-glutamine = anthranilate + pyruvate + L-glutamate + H(+) [RHEA:21732]
Step 2 of 5: anthranilate phosphoribosyltransferase (EC 2.4.2.18). Genes: trpD (NIES37_21730, A0A1Z4MXL8)
  N-(5-phospho-beta-D-ribosyl)anthranilate + diphosphate = 5-phospho-alpha-D-ribose 1-diphosphate + anthranilate [RHEA:11768]
Step 3 of 5: phosphoribosylanthranilate isomerase (EC 5.3.1.24). Genes: trpF (NIES37_04850, A0A1Z4MT08)
  N-(5-phospho-beta-D-ribosyl)anthranilate = 1-(2-carboxyphenylamino)-1-deoxy-D-ribulose 5-phosphate [RHEA:21540]
Step 4 of 5: indole-3-glycerol-phosphate synthase (EC 4.1.1.48). Genes: trpC (NIES37_54910, A0A1Z4N6X5)
  1-(2-carboxyphenylamino)-1-deoxy-D-ribulose 5-phosphate + H(+) = (1S,2R)-1-C-(indol-3-yl)glycerol 3-phosphate + CO2 + H2O [RHEA:23476]
Step 5 of 5: tryptophan synthase (EC 4.2.1.20). Genes: trpA (NIES37_05270, A0A1Z4MT19), trpB (NIES37_10790, A0A1Z4MUI0)
  (1S,2R)-1-C-(indol-3-yl)glycerol 3-phosphate + L-serine = D-glyceraldehyde 3-phosphate + L-tryptophan + H2O [RHEA:10532]

Pathway: L-tryptophan biosynthesis (amino-acid biosynthesis) in Tolypothrix tenuis PCC 7101.
